Sec pathway in Zobellella denitrificans F13-1

Genome GCF_002407485.1 (Gammaproteobacteria); 8 of 9 orthologous groups present.

- SecA, Preprotein translocase subunit SecA (COG0653): AN401_RS16435 (WP_096779946.1, 913 aa)
- SecB, Preprotein translocase subunit SecB (COG1952): AN401_RS18500 (WP_094041348.1, 160 aa)
- SecE, Preprotein translocase subunit SecE (COG0690): AN401_RS01275 (WP_094039544.1, 123 aa)
- SecG, Protein translocase subunit SecG (COG1314): AN401_RS05050 (WP_096778686.1, 111 aa)
- SecY, Preprotein translocase subunit SecY (COG0201): AN401_RS17970 (WP_094039367.1, 443 aa)
- Srp, Signal recognition particle GTPase Srp/Ffh (COG0541): AN401_RS02530 (WP_094039165.1, 460 aa)
- FtsY, Signal recognition particle GTPase FtsY (COG0552): AN401_RS18565 (WP_096780158.1, 511 aa)
- YidC, Membrane protein insertase Oxa1/YidC/SpoIIIJ (COG0706): AN401_RS19590 (WP_096780265.1, 553 aa)
Not found in this genome: Oxa1 (COG1422)
